A KEGG organism pathway
Organism: Gottschalkia acidurici (Prokaryotes > Bacteria > other Bacillota > Gottschalkia)
Genes are placed on KEGG's reference pathway by orthology. The organism may not use every step.

Reaction sequence 1:
1. Octanoyl-[acp] => [Lipoyl-carrier protein E2]-N6-octanoyl-L-lysine. Octanoyl-[acp] + Lipoyl-carrier protein E2 <=> [Lipoyl-carrier protein E2]-N6-octanoyl-L-lysine + Acyl-carrier protein (R12427, EC 2.3.1.181). Catalysed by lipoyl(octanoyl) transferase: lipB (Curi_c00780).
2. [Lipoyl-carrier protein E2]-N6-octanoyl-L-lysine => Enzyme N6-(dihydrolipoyl)lysine. [Lipoyl-carrier protein E2]-N6-octanoyl-L-lysine + [Fe-S] cluster scaffold protein carrying a [4Fe-4S]2+ cluster + 2 S-Adenosyl-L-methionine + 2 Reduced [2Fe-2S] ferredoxin + 8 H+ <=> Enzyme N6-(dihydrolipoyl)lysine + [Fe-S] cluster scaffold protein + 2 Hydrogen sulfide + 4 Fe2+ + 2 L-Methionine + 2 5'-Deoxyadenosine + 2 Oxidized [2Fe-2S] ferredoxin (R12423, EC 2.8.1.8). Catalysed by lipoyl synthase: lipA (Curi_c00790).
3. From the substrate of step 1: Octanoyl-[acp] => [Glycine cleavage system H]-N6-octanoyl-L-lysine. Octanoyl-[acp] + Glycine cleavage system H <=> [Glycine cleavage system H]-N6-octanoyl-L-lysine + Acyl-carrier protein (R12428, EC 2.3.1.181). Catalysed by lipoyl(octanoyl) transferase: lipB.
4. [Glycine cleavage system H]-N6-octanoyl-L-lysine => Dihydrolipoylprotein. [Glycine cleavage system H]-N6-octanoyl-L-lysine + [Fe-S] cluster scaffold protein carrying a [4Fe-4S]2+ cluster + 2 S-Adenosyl-L-methionine + 2 Reduced [2Fe-2S] ferredoxin + 8 H+ <=> Dihydrolipoylprotein + [Fe-S] cluster scaffold protein + 2 Hydrogen sulfide + 4 Fe2+ + 2 L-Methionine + 2 5'-Deoxyadenosine + 2 Oxidized [2Fe-2S] ferredoxin (R12424, EC 2.8.1.8). Catalysed by lipoyl synthase: lipA.

Reaction sequence 2:
1. Glycine + Lipoylprotein <=> [Protein]-S8-aminomethyldihydrolipoyllysine + CO2 (R03425, EC 1.4.4.2). Catalysed by glycine cleavage system P protein (glycine dehydrogenase) subunit 1: gcvPA (Curi_c00760); glycine cleavage system P protein (glycine dehydrogenase) subunit 2: gcvPB (Curi_c00770).
2. [Protein]-S8-aminomethyldihydrolipoyllysine + Tetrahydrofolate <=> Dihydrolipoylprotein + 5,10-Methylenetetrahydrofolate + Ammonia (R04125, EC 2.1.2.10). Catalysed by glycine cleavage system T protein (aminomethyltransferase): gcvT (Curi_c00740).
3. Dihydrolipoylprotein <=> Lipoylprotein. Dihydrolipoylprotein + NAD+ <=> Lipoylprotein + NADH + H+ (R03815, EC 1.8.1.4). Catalysed by dihydrolipoyl dehydrogenase: lpd (Curi_c09790).
4. From the substrate of step 2: Glycine + Tetrahydrofolate => Ammonia + 5,10-Methylenetetrahydrofolate. Glycine + Tetrahydrofolate + NAD+ <=> 5,10-Methylenetetrahydrofolate + Ammonia + CO2 + NADH + H+ (R01221, EC 1.4.1.27). Catalysed by glycine cleavage system P protein (glycine dehydrogenase) subunit 1: gcvPA; glycine cleavage system P protein (glycine dehydrogenase) subunit 2: gcvPB; dihydrolipoyl dehydrogenase: lpd; glycine cleavage system T protein (aminomethyltransferase): gcvT; glycine cleavage system H protein: gcvH (Curi_c00750).

Further reactions:
- Enzyme N6-(dihydrolipoyl)lysine <=> Enzyme N6-(lipoyl)lysine. Enzyme N6-(dihydrolipoyl)lysine + NAD+ <=> Enzyme N6-(lipoyl)lysine + NADH + H+ (R07618, EC 1.8.1.4). Catalysed by dihydrolipoyl dehydrogenase: lpd.

This pathway is Lipoic acid metabolism - Gottschalkia acidurici.
KEGG pathway cad00785
Class: Metabolism > Metabolism of cofactors and vitamins

Modules complete in this genome:
- Glycine cleavage system (M00621)
- Pyruvate oxidation, pyruvate => acetyl-CoA (M00307)
- Lipoic acid biosynthesis, plants and bacteria, octanoyl-ACP => dihydrolipoyl-E2/H (M00881)
